Phosphatidylglycerol biosynthesis in Thermothielavioides terrestris NRRL 8126

Class: Phospholipid metabolism. Proteins placed by automatic annotation (unreviewed entries).

Sub-pathway: phosphatidylglycerol from CDP-diacylglycerol
Step 1 of 2: CDP-diacylglycerol--glycerol-3-phosphate 1-phosphatidyltransferase (EC 2.7.8.5). Genes: THITE_2107753 (G2QV46)
  a CDP-1,2-diacyl-sn-glycerol + sn-glycerol 3-phosphate = a 1,2-diacyl-sn-glycero-3-phospho-(1'-sn-glycero-3'-phosphate) + CMP + H(+) [RHEA:12593]
